Tyrosine metabolism - Comamonas odontotermitis
KEGG pathway codo00350
Organism: Comamonas odontotermitis (Prokaryotes > Bacteria > Betaproteobacteria > Comamonas)
Genes are placed on KEGG's reference pathway by orthology. The organism may not use every step.
Class: Metabolism > Amino acid metabolism

[Tyrosine degradation, tyrosine => homogentisate (module M00044, complete in this genome)]
1) L-Tyrosine <=> 3-(4-Hydroxyphenyl)pyruvate. L-Tyrosine + 2-Oxoglutarate <=> 3-(4-Hydroxyphenyl)pyruvate + L-Glutamate (R00734, EC 2.6.1.57, 2.6.1.9). Catalysed by histidinol-phosphate aminotransferase: LAD35_08135, LAD35_15480, hisC (LAD35_17315); aromatic-amino-acid transaminase: LAD35_09445.
2) 3-(4-Hydroxyphenyl)pyruvate => Homogentisate. 3-(4-Hydroxyphenyl)pyruvate + Oxygen <=> Homogentisate + CO2 (R02521, EC 1.13.11.27). Catalysed by 4-hydroxyphenylpyruvate dioxygenase: hppD (LAD35_18695).
3) Homogentisate => 4-Maleylacetoacetate. Homogentisate + Oxygen <=> 4-Maleylacetoacetate (R02519, EC 1.13.11.5). Catalysed by homogentisate 1,2-dioxygenase: hmgA (LAD35_18980).
4) 4-Maleylacetoacetate <=> 4-Fumarylacetoacetate (R03181, EC 5.2.1.2). Catalysed by maleylacetoacetate isomerase: maiA (LAD35_09175).
5) 4-Fumarylacetoacetate => Acetoacetate + Fumarate. Acetoacetate + Fumarate <=> 4-Fumarylacetoacetate + H2O (R01364, EC 3.7.1.2). Catalysed by fumarylacetoacetase: fahA (LAD35_18975); fumarylacetoacetate (FAA) hydrolase: LAD35_19000.

[Homoprotocatechuate degradation, homoprotocatechuate => 2-oxohept-3-enedioate (module M00533, partly present)]
1) 3,4-Dihydroxyphenylacetate <=> 2-Hydroxy-5-carboxymethylmuconate semialdehyde. Reaction R03303. No gene is listed for this step.
2) 2-Hydroxy-5-carboxymethylmuconate semialdehyde <=> 5-Carboxymethyl-2-hydroxymuconate. 2-Hydroxy-5-carboxymethylmuconate semialdehyde + NAD+ + H2O <=> 5-Carboxymethyl-2-hydroxymuconate + NADH + H+ (R04418, EC 1.1.1.312, 1.2.1.60). Catalysed by 5-carboxymethyl-2-hydroxymuconic-semialdehyde dehydrogenase: hpaE (LAD35_15660); 2-hydroxy-4-carboxymuconate semialdehyde hemiacetal dehydrogenase: LAD35_20145.
3) 5-Carboxymethyl-2-hydroxymuconate <=> 5-Carboxy-2-oxohept-3-enedioate (R04379, EC 5.3.3.10). Catalysed by 5-carboxymethyl-2-hydroxymuconate isomerase: LAD35_04295, LAD35_15680.
4) 5-Carboxy-2-oxohept-3-enedioate => 2-Hydroxyhepta-2,4-dienedioate. 5-Carboxy-2-oxohept-3-enedioate <=> 2-Hydroxyhepta-2,4-dienedioate + CO2 (R04380, EC 4.1.1.68). Catalysed by 5-oxopent-3-ene-1,2,5-tricarboxylate decarboxylase / 2-hydroxyhepta-2,4-diene-1,7-dioate isomerase: LAD35_15650, LAD35_15655.
5) 2-Hydroxyhepta-2,4-dienedioate <=> 2-Oxohept-3-enedioate. 2-Oxohept-3-enedioate <=> 2-Hydroxyhepta-2,4-dienedioate (R04134, EC 5.3.3.-). Catalysed by 5-oxopent-3-ene-1,2,5-tricarboxylate decarboxylase / 2-hydroxyhepta-2,4-diene-1,7-dioate isomerase: LAD35_15650, LAD35_15655.

[Further reactions]
* Tyramine => 4-Hydroxyphenylacetaldehyde. Tyramine + H2O + Oxygen <=> 4-Hydroxyphenylacetaldehyde + Ammonia + Hydrogen peroxide (R02382, EC 1.4.3.4). Catalysed by monoamine oxidase: LAD35_21000.
* 3-Fumarylpyruvate => Pyruvate + Fumarate. 3-Fumarylpyruvate + H2O <=> Fumarate + Pyruvate (R01085, EC 3.7.1.20). Catalysed by fumarylpyruvate hydrolase: LAD35_09170.
* 2-Hydroxy-5-carboxymethylmuconate semialdehyde <=> 5-Carboxymethyl-2-hydroxymuconate. 2-Hydroxy-5-carboxymethylmuconate semialdehyde + NADP+ + H2O <=> 5-Carboxymethyl-2-hydroxymuconate + NADPH + H+ (R04419, EC 1.1.1.312). Catalysed by 2-hydroxy-4-carboxymuconate semialdehyde hemiacetal dehydrogenase: LAD35_20145.
* 2-Hydroxyhepta-2,4-dienedioate => 2,4-Dihydroxyhept-2-enedioate. 2-Hydroxyhepta-2,4-dienedioate + H2O <=> 2,4-Dihydroxyhept-2-enedioate (R06897, EC 4.2.1.-). Catalysed by 2-oxo-hept-3-ene-1,7-dioate hydratase: hpaH (LAD35_15685).
* 2,4-Dihydroxyhept-2-enedioate => Succinate semialdehyde. Succinate semialdehyde + Pyruvate <=> 2,4-Dihydroxyhept-2-enedioate (R01647, EC 4.1.2.52). Catalysed by 4-hydroxy-2-oxoheptanedioate aldolase: LAD35_18570, LAD35_20540.
* Succinate semialdehyde => Succinate. Succinate semialdehyde + NAD+ + H2O <=> Succinate + NADH + H+ (R00713, EC 1.2.1.16). Catalysed by succinate-semialdehyde dehydrogenase / glutarate-semialdehyde dehydrogenase: LAD35_00860, LAD35_18395.
* Succinate semialdehyde => Succinate. Succinate semialdehyde + NADP+ + H2O <=> Succinate + NADPH + H+ (R00714, EC 1.2.1.16, 1.2.1.79). Catalysed by succinate-semialdehyde dehydrogenase / glutarate-semialdehyde dehydrogenase: LAD35_00860, LAD35_18395.
* 2-Oxohept-3-enedioate => 2,4-Dihydroxyhept-2-enedioate. 2-Oxohept-3-enedioate + H2O <=> 2,4-Dihydroxyhept-2-enedioate (R04132, EC 4.2.1.-). Catalysed by 2-oxo-hept-3-ene-1,7-dioate hydratase: hpaH.
* Dopamine => 3,4-Dihydroxyphenylacetaldehyde. Dopamine + H2O + Oxygen <=> 3,4-Dihydroxyphenylacetaldehyde + Ammonia + Hydrogen peroxide (R04300, EC 1.4.3.4). Catalysed by monoamine oxidase: LAD35_21000.
* 3-Methoxytyramine => 3-Methoxy-4-hydroxyphenylacetaldehyde. 3-Methoxytyramine + H2O + Oxygen <=> 3-Methoxy-4-hydroxyphenylacetaldehyde + Hydrogen peroxide + Ammonia (R04890, EC 1.4.3.4). Catalysed by monoamine oxidase: LAD35_21000.
* L-Noradrenaline => 3,4-Dihydroxymandelaldehyde. L-Noradrenaline + H2O + Oxygen <=> 3,4-Dihydroxymandelaldehyde + Ammonia + Hydrogen peroxide (R02532, EC 1.4.3.4). Catalysed by monoamine oxidase: LAD35_21000.
* L-Normetanephrine => 3-Methoxy-4-hydroxyphenylglycolaldehyde. L-Normetanephrine + H2O + Oxygen <=> 3-Methoxy-4-hydroxyphenylglycolaldehyde + Ammonia + Hydrogen peroxide (R04893, EC 1.4.3.4). Catalysed by monoamine oxidase: LAD35_21000.
* L-Adrenaline => 3,4-Dihydroxymandelaldehyde. L-Adrenaline + H2O + Oxygen <=> 3,4-Dihydroxymandelaldehyde + Methylamine + Hydrogen peroxide (R02919, EC 1.4.3.4). Catalysed by monoamine oxidase: LAD35_21000.
* L-Metanephrine => 3-Methoxy-4-hydroxyphenylglycolaldehyde. L-Metanephrine + H2O + Oxygen <=> 3-Methoxy-4-hydroxyphenylglycolaldehyde + Hydrogen peroxide + Methylamine (R04894, EC 1.4.3.4). Catalysed by monoamine oxidase: LAD35_21000.
* 3,4-Dihydroxyphenylethyleneglycol <=> 3,4-Dihydroxymandelaldehyde. 3,4-Dihydroxyphenylethyleneglycol + NAD+ <=> 3,4-Dihydroxymandelaldehyde + NADH + H+ (R04880, EC 1.1.1.1). Catalysed by S-(hydroxymethyl)glutathione dehydrogenase / alcohol dehydrogenase: LAD35_17450; alcohol dehydrogenase, propanol-preferring: LAD35_07420.

[Modules complete in this genome]
* Tyrosine degradation, tyrosine => homogentisate (M00044)
